Terpenoid backbone biosynthesis - Homarus americanus (American lobster)
KEGG pathway hame00900
Organism: Homarus americanus (American lobster) (Eukaryotes > Animals > other Arthropods > Crustaceans)
Projected from a reference pathway through KEGG orthologs, so not all of it need apply to this organism.
Class: Metabolism > Metabolism of terpenoids and polyketides

## C10-C20 isoprenoid biosynthesis, non-plant eukaryotes (module M00367, complete in this genome)
1. Dimethylallyl diphosphate + Isopentenyl diphosphate => Geranyl diphosphate. Dimethylallyl diphosphate + Isopentenyl diphosphate <=> Diphosphate + Geranyl diphosphate (R01658, EC 2.5.1.1). Catalysed by farnesyl diphosphate synthase: Fpps (121872984); geranylgeranyl diphosphate synthase, type III: qm (121864206).
2. Geranyl diphosphate + Isopentenyl diphosphate => trans,trans-Farnesyl diphosphate. Geranyl diphosphate + Isopentenyl diphosphate <=> Diphosphate + trans,trans-Farnesyl diphosphate (R02003, EC 2.5.1.10). Catalysed by farnesyl diphosphate synthase: Fpps; geranylgeranyl diphosphate synthase, type III: qm.
3. trans,trans-Farnesyl diphosphate + Isopentenyl diphosphate => Geranylgeranyl diphosphate. trans,trans-Farnesyl diphosphate + Isopentenyl diphosphate <=> Diphosphate + Geranylgeranyl diphosphate (R02061, EC 2.5.1.29). Catalysed by geranylgeranyl diphosphate synthase, type III: qm.

## C5 isoprenoid biosynthesis, mevalonate pathway (module M00095, partly present)
1. Acetyl-CoA <=> Acetoacetyl-CoA. 2 Acetyl-CoA <=> CoA + Acetoacetyl-CoA (R00238, EC 2.3.1.9). Catalysed by acetyl-CoA C-acetyltransferase: Acat1 (121873147), Acat2 (121878039).
2. Acetoacetyl-CoA + Acetyl-CoA => (S)-3-Hydroxy-3-methylglutaryl-CoA. (S)-3-Hydroxy-3-methylglutaryl-CoA + CoA <=> Acetyl-CoA + H2O + Acetoacetyl-CoA (R01978, EC 2.3.3.10). Catalysed by hydroxymethylglutaryl-CoA synthase: 121858226.
3. (S)-3-Hydroxy-3-methylglutaryl-CoA => (R)-Mevalonate. (R)-Mevalonate + CoA + 2 NADP+ <=> (S)-3-Hydroxy-3-methylglutaryl-CoA + 2 NADPH + 2 H+ (R02082, EC 1.1.1.34). Catalysed by hydroxymethylglutaryl-CoA reductase (NADPH): Hmgcr (121862368).
4. (R)-Mevalonate => (R)-5-Phosphomevalonate. Reaction R02245. No gene is listed for this step.
5. (R)-5-Phosphomevalonate => (R)-5-Diphosphomevalonate. ATP + (R)-5-Phosphomevalonate <=> ADP + (R)-5-Diphosphomevalonate (R03245, EC 2.7.4.2). Catalysed by phosphomevalonate kinase: 121860005, 121860006.
6. (R)-5-Diphosphomevalonate => Isopentenyl diphosphate. ATP + (R)-5-Diphosphomevalonate <=> ADP + Orthophosphate + Isopentenyl diphosphate + CO2 (R01121, EC 4.1.1.33). Catalysed by diphosphomevalonate decarboxylase: Mvd (121879986).
7. Isopentenyl diphosphate <=> Dimethylallyl diphosphate (R01123, EC 5.3.3.2). Catalysed by isopentenyl-diphosphate Delta-isomerase: Idi (121872549).

## Further reactions
* Isopentenyl phosphate => Isopentenyl diphosphate. ATP + Isopentenyl phosphate <=> ADP + Isopentenyl diphosphate (R10093, EC 2.7.4.26). Catalysed by isopentenyl phosphate kinase: 121862232.
* trans,trans-Farnesyl diphosphate => ditrans,polycis-Polyprenyl diphosphate. trans,trans-Farnesyl diphosphate + n Isopentenyl diphosphate <=> ditrans,polycis-Polyprenyl diphosphate + n Diphosphate (R05556, EC 2.5.1.87). Catalysed by ditrans,polycis-polyprenyl diphosphate synthase: Dhdds (121863865); dehydrodolichyl diphosphate syntase complex subunit NUS1: Tango14 (121857564).
* trans,trans-Farnesyl diphosphate => all-trans-Decaprenyl diphosphate. trans,trans-Farnesyl diphosphate + 7 Isopentenyl diphosphate <=> all-trans-Decaprenyl diphosphate + 7 Diphosphate (R09249, EC 2.5.1.91). Catalysed by decaprenyl-diphosphate synthase subunit 1: qless (121853833); decaprenyl-diphosphate synthase subunit 2: Pdss2 (121876671).
* trans,trans-Farnesyl diphosphate => S-Farnesyl protein. trans,trans-Farnesyl diphosphate + Protein-cysteine <=> S-Farnesyl protein + Diphosphate (R09844, EC 2.5.1.58). Catalysed by protein farnesyltransferase subunit beta: Fntb (121868717); protein farnesyltransferase/geranylgeranyltransferase type-1 subunit alpha: Fnta (121856219).
* S-Farnesyl protein => Protein C-terminal S-farnesyl-L-cysteine. S-Farnesyl protein + H2O <=> Protein C-terminal S-farnesyl-L-cysteine + Peptide (R09845, EC 3.4.24.84). Catalysed by STE24 endopeptidase: 121878063; intramembrane prenyl-peptidase: Sras (121859134).
* Protein C-terminal S-farnesyl-L-cysteine => Protein C-terminal S-farnesyl-L-cysteine methyl ester. S-Adenosyl-L-methionine + Protein C-terminal S-farnesyl-L-cysteine <=> S-Adenosyl-L-homocysteine + Protein C-terminal S-farnesyl-L-cysteine methyl ester (R04496, EC 2.1.1.100). Catalysed by protein-S-isoprenylcysteine O-methyltransferase: ste14 (121871045).

## Modules complete in this genome
* C10-C20 isoprenoid biosynthesis, non-plant eukaryotes (M00367)
